EMBL GEMs Flavobacterium suncheonense GH29 5 DSM 17707: Inorganic Ion Transport and Metabolism
Organism: Flavobacterium suncheonense GH29 5 DSM 17707
20 reactions and 11 genes.
The model file names no subsystems; reactions are grouped by the subsystem or pathway that their identifiers have in BiGG, VMH, KEGG or MetaCyc, so a group may be only a fragment of its pathway.

1. Cadmium (+2) transport in via permease (no H+)
   Cadmium [periplasm] -> Cadmium [cytosol]

2. Chloride transport out via proton antiport (2:1) (periplasm)
   H+ [cytosol] + 2 Chloride [periplasm] -> 2 Chloride [cytosol] + H+ [periplasm]
   Genes: WP_026981802.1

3. Cobalt transport in via permease (no H+)
   Co2+ [periplasm] -> Co2+ [cytosol]

4. Cuprous Oxidase (Cu+1), EC 1.16.3
   4 Cu+ + 4 H+ + O2 -> 4 Cu2+ + 2 H2O  (periplasm)
   Genes: WP_026981453.1

5. Copper transport in via permease (no H+)
   Cu2+ [periplasm] -> Cu2+ [cytosol]

6. Iron (II) transport via ABC system (periplasm)
   ATP [cytosol] + H2O [cytosol] + Fe2+ [periplasm] -> ADP [cytosol] + Fe2+ [cytosol] + H+ [cytosol] + Phosphate [cytosol]
   Genes: WP_026979508.1

7. Fe-enterobactin transport via ABC system (periplasm), EC 3.6.3.34
   ATP [cytosol] + H2O [cytosol] + Fe-enterobactin [periplasm] -> ADP [cytosol] + Fe-enterobactin [cytosol] + H+ [cytosol] + Phosphate [cytosol]

8. Fe-enterobactin reduction (Fe(III)-unloading)
   2 Fe-enterobactin + Reduced FMN -> 2 Enterochelin + 2 Fe2+ + FMN + 2 H+  (cytosol)

9. Enterochelin transport (secretion periplasm)
   Enterochelin [periplasm] + H+ [periplasm] -> H+ [cytosol] + Enterochelin [extracellular space]
   Genes: WP_081694212.1

10. Ferroxidase, EC 1.16.3.1
   4 Fe2+ + 4 H+ + O2 -> 4 Fe3+ + 2 H2O  (periplasm)
   Genes: WP_026981453.1

11. Sodium proton antiporter (H:NA is 2) (periplasm)
   Sodium [cytosol] + 2 H+ [periplasm] -> 2 H+ [cytosol] + Sodium [periplasm]
   Genes: WP_026981243.1

12. Sodium transport out via proton antiport (cytoplasm to periplasm)
   Sodium [cytosol] + H+ [periplasm] -> H+ [cytosol] + Sodium [periplasm]
   Genes: WP_026980686.1 or WP_026981414.1

13. Ammonia reversible transport (periplasm)
   Ammonium [periplasm] <-> Ammonium [cytosol]
   Genes: none (spontaneous)

14. Nitrate transport in via nitrite antiport (periplasm)
   Nitrite [cytosol] + Nitrate [periplasm] -> Nitrate [cytosol] + Nitrite [periplasm]

15. O2 transport via diffusion (periplasm)
   O2 [periplasm] <-> O2 [cytosol]
   Genes: none (spontaneous)

16. Phosphate reversible transport via symport (periplasm)
   H+ [periplasm] + Phosphate [periplasm] <-> H+ [cytosol] + Phosphate [cytosol]
   Genes: WP_026981656.1

17. Sulfate transport via ABC system (periplasm), EC 3.6.3.25
   ATP [cytosol] + H2O [cytosol] + Sulfate [periplasm] -> ADP [cytosol] + H+ [cytosol] + Phosphate [cytosol] + Sulfate [cytosol]

18. Zinc (Zn+2) ABC transporter, efflux (periplasm), EC 3.6.3.5
   ATP [cytosol] + H2O [cytosol] + Zinc [cytosol] -> ADP [cytosol] + H+ [cytosol] + Phosphate [cytosol] + Zinc [periplasm]
   Genes: WP_026981178.1

19. Potassium transport in via proton symport (periplasm)
   H+ [periplasm] + Potassium [periplasm] -> H+ [cytosol] + Potassium [cytosol]
   Genes: WP_026980619.1

20. Potassium transport out via proton antiport (periplasm)
   Potassium [cytosol] + H+ [periplasm] -> H+ [cytosol] + Potassium [periplasm]
   Genes: WP_026980854.1

Genes: WP_026981802.1, WP_026981453.1, WP_026979508.1, WP_081694212.1, WP_026980619.1, WP_026980854.1, WP_026981243.1, WP_026980686.1, WP_026981414.1, WP_026981656.1, WP_026981178.1